Organism: Klebsiella pneumoniae subsp. pneumoniae MGH 78578. Proteins placed by automatic annotation (unreviewed entries).

Sub-pathway: L-ornithine from N(2)-acetyl-L-ornithine (linear)
Step 1 of 1: acetylornithine deacetylase (EC 3.5.1.16). Genes: argE (KPN_04246, A6TGE1)
  N(2)-acetyl-L-ornithine + H2O = L-ornithine + acetate [RHEA:15941]

Sub-pathway: N(2)-acetyl-L-ornithine from L-glutamate
Step 1 of 4: amino-acid N-acetyltransferase (EC 2.3.1.1). Genes: argA (KPN_03226, A6TDF3)
  L-glutamate + acetyl-CoA = N-acetyl-L-glutamate + CoA + H(+) [RHEA:24292]
Step 3 of 4: N-acetyl-gamma-glutamyl-phosphate reductase (EC 1.2.1.38). Genes: argC (KPN_04247, A6TGE2)
  N-acetyl-L-glutamate 5-semialdehyde + phosphate + NADP(+) = N-acetyl-L-glutamyl 5-phosphate + NADPH + H(+) [RHEA:21588]
Step 4 of 4: acetylornithine transaminase (EC 2.6.1.11); succinyldiaminopimelate transaminase (EC 2.6.1.17). Genes: argD (KPN_01221, A6T7T3), argD (KPN_01493, A6T8K4), argD (KPN_03745, A6TEZ8)
  N(2)-acetyl-L-ornithine + 2-oxoglutarate = N-acetyl-L-glutamate 5-semialdehyde + L-glutamate [RHEA:18049]
  N-succinyl-(2S,6S)-2,6-diaminopimelate + 2-oxoglutarate = (S)-2-succinylamino-6-oxoheptanedioate + L-glutamate [RHEA:11960]

Sub-pathway: carbamoyl phosphate from bicarbonate
Step 1 of 1: carbamoyl-phosphate synthase (glutamine-hydrolyzing) (EC 6.3.5.5). Genes: carA (KPN_00040, A6T4H9)
  hydrogencarbonate + L-glutamine + 2 ATP + H2O = carbamoyl phosphate + L-glutamate + 2 ADP + phosphate + 2 H(+) [RHEA:18633]
  L-glutamine + H2O = L-glutamate + NH4(+) [RHEA:15889]
Step 1 of 1: carbamoyl-phosphate synthase (glutamine-hydrolyzing) (EC 6.3.5.5); carbamoyl-phosphate synthase (ammonia) (EC 6.3.4.16). Genes: carB (KPN_00041, A6T4I0)
  hydrogencarbonate + L-glutamine + 2 ATP + H2O = carbamoyl phosphate + L-glutamate + 2 ADP + phosphate + 2 H(+) [RHEA:18633]
  hydrogencarbonate + NH4(+) + 2 ATP = carbamoyl phosphate + 2 ADP + phosphate + 2 H(+) [RHEA:18029]

Sub-pathway: L-arginine from L-ornithine and carbamoyl phosphate
Step 1 of 3: ornithine carbamoyltransferase (EC 2.1.3.3). Genes: argI (KPN_04659, A6THH6)
  carbamoyl phosphate + L-ornithine = L-citrulline + phosphate + H(+) [RHEA:19513]

Pathway: L-arginine biosynthesis (amino-acid biosynthesis) in Klebsiella pneumoniae subsp. pneumoniae MGH 78578.
